One subsystem of EMBL GEMs Oceanithermus profundus DSM 14977, a genome-scale metabolic model of Oceanithermus profundus DSM 14977: 28 reactions and 14 genes.
The model file names no subsystems; reactions are grouped by the subsystem or pathway that their identifiers have in BiGG, VMH, KEGG or MetaCyc, so a group may be only a fragment of its pathway.

reaction | equation | compartment | EC | gene rule | PMID
Acetaldehyde reversible transport | Acetaldehyde [extracellular space] <=> Acetaldehyde [cytosol] | several | - | none (spontaneous) | -
L alanine reversible transport via proton symport | L-Alanine [extracellular space] + H+ [extracellular space] <=> L-Alanine [cytosol] + H+ [cytosol] | several | - | WP_013456990.1 | -
Alanine-Sodium symporter | L-Alanine [extracellular space] + Sodium [extracellular space] => L-Alanine [cytosol] + Sodium [cytosol] | several | - | WP_013456990.1 | -
L arganine reversible transport via proton symport | L-Arginine [extracellular space] + H+ [extracellular space] => L-Arginine [cytosol] + H+ [cytosol] | several | - | WP_013458332.1 or (WP_013457114.1 and WP_013458332.1) | -
Benzoate transport (diffusion) | Benzoate [extracellular space] <=> Benzoate [cytosol] | several | - | none (spontaneous) | -
Choline transport via proton symport | Choline [extracellular space] + H+ [extracellular space] <=> Choline [cytosol] + H+ [cytosol] | several | - | - | -
Citrate transport via succinate antiport | Succinate [cytosol] + Citrate [extracellular space] => Citrate [cytosol] + Succinate [extracellular space] | several | - | - | -
CO2 transporter via diffusion | CO2 [extracellular space] <=> CO2 [cytosol] | several | - | none (spontaneous) | -
M-diaminopimelic acid ABC transport | ATP [cytosol] + H2O [cytosol] + Meso-2,6-Diaminoheptanedioate [extracellular space] => Meso-2,6-Diaminoheptanedioate [cytosol] + ADP [cytosol] + H+ [cytosol] + Phosphate [cytosol] | several | - | - | -
Deoxycytidine transport in via proton symport | Deoxycytidine [extracellular space] + H+ [extracellular space] => Deoxycytidine [cytosol] + H+ [cytosol] | several | - | - | -
D lactate transport via proton symport | H+ [extracellular space] + D-Lactate [extracellular space] <=> H+ [cytosol] + D-Lactate [cytosol] | several | - | - | -
Deoxyribose transport via ABC system | ATP [cytosol] + H2O [cytosol] + Deoxyribose [extracellular space] => ADP [cytosol] + H+ [cytosol] + Phosphate [cytosol] + Deoxyribose [cytosol] | several | - | - | -
Ethanolamine transport via diffusion  extracellular | Ethanolamine [extracellular space] <=> Ethanolamine [cytosol] | several | - | - | -
Glycolate transport via proton symport, reversible | Glycolate [extracellular space] + H+ [extracellular space] <=> Glycolate [cytosol] + H+ [cytosol] | several | - | - | -
Glycine reversible transport via proton symport | Glycine [extracellular space] + H+ [extracellular space] <=> Glycine [cytosol] + H+ [cytosol] | several | - | WP_013456990.1 | -
H2O transport via diffusion | H2O [extracellular space] <=> H2O [cytosol] | several | - | none (spontaneous) | -
H2St | Hydrogen sulfide [extracellular space] <=> Hydrogen sulfide [cytosol] | several | - | none (spontaneous) | -
Potassium reversible transport  via proton symport | H+ [extracellular space] + Potassium [extracellular space] => H+ [cytosol] + Potassium [cytosol] | several | - | WP_013458129.1 or WP_013458544.1 | -
Maltotetraose transport via ABC system | ATP [cytosol] + H2O [cytosol] + Maltotetraose [extracellular space] => ADP [cytosol] + H+ [cytosol] + Maltotetraose [cytosol] + Phosphate [cytosol] | several | 3.6.3 | WP_013457231.1 and WP_013457232.1 and WP_041554493.1 | -
Nicotinic acid transport | Nicotinate [extracellular space] => Nicotinate [cytosol] | several | - | - | -
Sodium proton antiporter  HNA is 11 | Sodium [cytosol] + H+ [extracellular space] => H+ [cytosol] + Sodium [extracellular space] | several | - | WP_013456824.1 or WP_013458569.1 | -
Ammonia reversible transport | Ammonium [extracellular space] <=> Ammonium [cytosol] | several | - | WP_083804360.1 (can also be spontaneous) | -
O2 transport  diffusion | O2 [extracellular space] <=> O2 [cytosol] | several | - | none (spontaneous) | -
Phosphate reversible transport via symport | H+ [extracellular space] + Phosphate [extracellular space] <=> H+ [cytosol] + Phosphate [cytosol] | several | - | WP_013456668.1 | -
Putrescine/ornithine antiporter | Ornithine [cytosol] + Putrescine [extracellular space] <=> Putrescine [cytosol] + Ornithine [extracellular space] | several | - | - | -
Spermidine transport out via proton antiport | Spermidine [cytosol] + H+ [extracellular space] => H+ [cytosol] + Spermidine [extracellular space] | several | - | WP_041554211.1 | -
Uracil transport via facilated diffusion | Uracil [extracellular space] <=> Uracil [cytosol] | several | - | WP_013458165.1 | -
Urea transport via facilitate diffusion | Urea [extracellular space] <=> Urea [cytosol] | several | - | - | -

Genes: WP_013456990.1, WP_013458332.1, WP_013457114.1, WP_013458129.1, WP_013458544.1, WP_013457231.1, WP_013457232.1, WP_041554493.1, WP_013456824.1, WP_013458569.1, WP_083804360.1, WP_013456668.1, WP_041554211.1, WP_013458165.1

Subsystem: Transport, extracellular